UMP biosynthesis via de novo pathway in Aquamicrobium lusatiense

Class: Pyrimidine metabolism. Proteins placed by automatic annotation (unreviewed entries).

Sub-pathway: (S)-dihydroorotate from bicarbonate
Step 1 of 3: carbamoyl-phosphate synthase (glutamine-hydrolyzing) (EC 6.3.5.5); glutaminase (EC 3.5.1.2). Genes: carA (HNR59_003759, A0A7W9S5T4)
  hydrogencarbonate + L-glutamine + 2 ATP + H2O = carbamoyl phosphate + L-glutamate + 2 ADP + phosphate + 2 H(+) [RHEA:18633]
  L-glutamine + H2O = L-glutamate + NH4(+) [RHEA:15889]
Step 1 of 3: carbamoyl-phosphate synthase (glutamine-hydrolyzing) (EC 6.3.5.5); carbamoyl-phosphate synthase (ammonia) (EC 6.3.4.16). Genes: carB (HNR59_003764, A0A7W9VXH3)
  hydrogencarbonate + L-glutamine + 2 ATP + H2O = carbamoyl phosphate + L-glutamate + 2 ADP + phosphate + 2 H(+) [RHEA:18633]
  hydrogencarbonate + NH4(+) + 2 ATP = carbamoyl phosphate + 2 ADP + phosphate + 2 H(+) [RHEA:18029]
Step 2 of 3: aspartate carbamoyltransferase (EC 2.1.3.2). Genes: pyrB (HNR59_002387, A0A7W9S2R8)
  carbamoyl phosphate + L-aspartate = N-carbamoyl-L-aspartate + phosphate + H(+) [RHEA:20013]
Step 3 of 3: dihydroorotase (EC 3.5.2.3). Genes: pyrC (HNR59_000842, A0A7W9RZS8)
  (S)-dihydroorotate + H2O = N-carbamoyl-L-aspartate + H(+) [RHEA:24296]

Sub-pathway: orotate from (S)-dihydroorotate (quinone route)
Step 1 of 1: dihydroorotate dehydrogenase (quinone) (EC 1.3.5.2). Genes: pyrD (HNR59_000983, A0A7W9S2D3)
  (S)-dihydroorotate + a quinone = orotate + a quinol [RHEA:30187]

Sub-pathway: UMP from orotate
Step 1 of 2: orotate phosphoribosyltransferase (EC 2.4.2.10). Genes: pyrE (HNR59_001799, A0A7W9VU57)
  orotidine 5'-phosphate + diphosphate = orotate + 5-phospho-alpha-D-ribose 1-diphosphate [RHEA:10380]
Step 2 of 2: orotidine-5'-phosphate decarboxylase (EC 4.1.1.23). Genes: pyrF (HNR59_000036, A0A7W9RY81)
  orotidine 5'-phosphate + H(+) = UMP + CO2 [RHEA:11596]
